Pantothenate/CoA biosynthesis in Herminiimonas arsenicoxydans

Genome GCA_000026125.1 (Betaproteobacteria); 7 of 13 orthologous groups present.

- PanB, Ketopantoate hydroxymethyltransferase (COG0413; EC 2.1.2.11): HEAR2641 (CAL62763.1, 276 aa)
  (6R)-5,10-methylene-5,6,7,8-tetrahydrofolate + 3-methyl-2-oxobutanoate + H2O = 2-dehydropantoate + (6S)-5,6,7,8-tetrahydrofolate
- PanE, Ketopantoate reductase (COG1893; EC 1.1.1.169): HEAR0346 (CAL60570.1, 336 aa)
  (R)-pantoate + NADP(+) = 2-dehydropantoate + NADPH + H(+)
- PanD, Aspartate 1-decarboxylase (COG0853; EC 4.1.1.11): HEAR0328 (CAL60552.1, 119 aa)
  L-aspartate + H(+) = beta-alanine + CO2
- PanC, Pantothenate synthetase (pantoate--beta-alanine ligase, AMP-forming) (COG0414; EC 6.3.2.1): HEAR0974 (CAL61157.1, 279 aa)
  (R)-pantoate + beta-alanine + ATP = (R)-pantothenate + AMP + diphosphate + H(+)
- CoaBC, Phosphopantothenoylcysteine synthetase (COG0452; EC 4.1.1.36;EC 6.3.2.5): HEAR0843 (CAL61031.1, 396 aa)
  N-[(R)-4-phosphopantothenoyl]-L-cysteine + H(+) = (R)-4'-phosphopantetheine + CO2; (R)-4'-phosphopantothenate + L-cysteine + CTP = N-[(R)-4-phosphopantothenoyl]-L-cysteine + CMP + diphosphate + H(+)
- CoaD, Phosphopantetheine adenylyltransferase (COG0669; EC 2.7.7.3): HEAR2900 (CAL63014.1, 163 aa)
  (R)-4'-phosphopantetheine + ATP + H(+) = 3'-dephospho-CoA + diphosphate
- CoaE, Dephospho-CoA kinase (COG0237; EC 2.7.1.24): HEAR2792 (CAL62908.1, 210 aa)
  3'-dephospho-CoA + ATP = ADP + CoA + H(+)
Not found in this genome: GadA (COG0076), aPPS (COG1701), CoaA (COG1072), PanK (COG5146), PoK (COG1829), CAB4 (COG1019)
